# External stimuli response > pathogen > effector-triggered immunity (ETI) network > TNL-mediated effector-triggered immunity > effector receptor (NLR)

Organism: Eucalyptus grandis
Source: MapMan bin assignment (PLAZA 5.0)

Genes assigned to this bin (265):
Eucgr.B01756 Eucgr.B01839 Eucgr.B02581 Eucgr.C00038 Eucgr.C00296 Eucgr.C00311 Eucgr.C00467 Eucgr.C01356 Eucgr.C01430 Eucgr.C01830 Eucgr.C01915 Eucgr.C01920 Eucgr.C02108 Eucgr.C02111 Eucgr.C02112 Eucgr.C02624 Eucgr.C02634 Eucgr.C03470 Eucgr.D00063 Eucgr.D01599 Eucgr.D02396 Eucgr.D02412 Eucgr.D02660 Eucgr.E01683 Eucgr.E01861
Eucgr.E01866 Eucgr.E01994 Eucgr.E01998 Eucgr.E02103 Eucgr.E02138 Eucgr.E02141 Eucgr.E02148 Eucgr.E02169 Eucgr.E02176 Eucgr.E02177 Eucgr.E02183 Eucgr.E02191 Eucgr.E02199 Eucgr.E02203 Eucgr.E02206 Eucgr.E02219 Eucgr.E02228 Eucgr.E02234 Eucgr.E02239 Eucgr.E02243 Eucgr.E02293 Eucgr.E02301 Eucgr.E02532 Eucgr.E02536 Eucgr.E02543
Eucgr.E02564 Eucgr.E02571 Eucgr.E02576 Eucgr.E02587 Eucgr.E02595 Eucgr.E02604 Eucgr.E02612 Eucgr.E02936 Eucgr.E03075 Eucgr.E03077 Eucgr.E03085 Eucgr.E03087 Eucgr.E03092 Eucgr.E03094 Eucgr.E03097 Eucgr.E03277 Eucgr.E03280 Eucgr.E03285 Eucgr.E03288 Eucgr.E03289 Eucgr.E03291 Eucgr.E03292 Eucgr.E03553 Eucgr.F01287 Eucgr.F03897
Eucgr.F04311 Eucgr.H00360 Eucgr.H00839 Eucgr.H01444 Eucgr.H01449 Eucgr.H01705 Eucgr.H01707 Eucgr.H01711 Eucgr.H01726 Eucgr.H01728 Eucgr.H01736 Eucgr.H01742 Eucgr.H01748 Eucgr.H01796 Eucgr.H01800 Eucgr.H01813 Eucgr.H01817 Eucgr.H01824 Eucgr.H01829 Eucgr.H01834 Eucgr.H01841 Eucgr.H01903 Eucgr.H02058 Eucgr.H02067 Eucgr.H02074
Eucgr.H02092 Eucgr.H02098 Eucgr.H02138 Eucgr.H02155 Eucgr.H02164 Eucgr.H02169 Eucgr.H02173 Eucgr.H02176 Eucgr.H02180 Eucgr.H02184 Eucgr.H02187 Eucgr.H02581 Eucgr.H03503 Eucgr.H03529 Eucgr.H03699 Eucgr.H03723 Eucgr.H03735 Eucgr.H03741 Eucgr.H03745 Eucgr.H03750 Eucgr.H03761 Eucgr.H03809 Eucgr.H03815 Eucgr.H03826 Eucgr.I00026
Eucgr.I00029 Eucgr.I00084 Eucgr.I02558 Eucgr.J00352 Eucgr.J00354 Eucgr.J01295 Eucgr.J01323 Eucgr.J01324 Eucgr.J01337 Eucgr.L00391 Eucgr.L00805 Eucgr.L00809 Eucgr.L01050 Eucgr.L01349 Eucgr.L01409 Eucgr.L01909 Eucgr.L01910 Eucgr.L01911 Eucgr.L02207 Eucgr.L02708 Eucgr.L02872 Eucgr.L03036 Eucgr.L03438 Eucgr.L03709 Eucgr.L03738
LOC104414062 LOC104414969 LOC104414979 LOC104416348 LOC104416532 LOC104416539 LOC104416678 LOC104416680 LOC104416683 LOC104416694 LOC104416700 LOC104416701 LOC104416731 LOC104416776 LOC104416797 LOC104416805 LOC104416809 LOC104416822 LOC104416829 LOC104416831 LOC104416832 LOC104416834 LOC104416853 LOC104416855 LOC104416859
LOC104417367 LOC104417461 LOC104417494 LOC104419829 LOC104419965 LOC104423623 LOC104423624 LOC104424471 LOC104428498 LOC104429246 LOC104429465 LOC104430420 LOC104430599 LOC104431867 LOC104433083 LOC104433581 LOC104433582 LOC104435126 LOC104436857 LOC104437130 LOC104437155 LOC104437572 LOC104438100 LOC104438104 LOC104438356
LOC104438854 LOC104438917 LOC104439298 LOC104439696 LOC104439802 LOC104439807 LOC104441110 LOC104442800 LOC104444565 LOC104444713 LOC104444717 LOC104444727 LOC104444766 LOC104444785 LOC104444918 LOC104444948 LOC104444951 LOC104444955 LOC104444961 LOC104445104 LOC104445160 LOC104445161 LOC104445165 LOC104445274 LOC104445320
LOC104445391 LOC104446442 LOC104446445 LOC104446453 LOC104446464 LOC104446473 LOC104446652 LOC104446653 LOC104446676 LOC104446680 LOC104446681 LOC104446699 LOC104446707 LOC104446807 LOC104446860 LOC104447001 LOC104447198 LOC104447360 LOC104448564 LOC104450593 LOC104451540 LOC104451546 LOC104451567 LOC104451568 LOC104451927
LOC104453272 LOC104456963 LOC104457208 LOC104457281 LOC104457283 LOC104457321 LOC104457347 LOC108954529 LOC108954769 LOC108956719 LOC108956895 LOC108958026 LOC108959541 LOC108959579 LOC108959853

Identifier: 26.9.2.1.1
Parent bin: External stimuli response > pathogen > effector-triggered immunity (ETI) network > TNL-mediated effector-triggered immunity
